A KEGG organism pathway
Organism: Streptococcus intermedius JTH08 (Prokaryotes > Bacteria > Bacilli > Streptococcus)
Derived from the reference map by orthology, which does not show that the pathway is active here.

[Interactions and regulation (reference wiring, genes placed by orthology)]
dltD binds dltB.

[Genes]
degP (SCIM_1706): serine protease DegP [K04771; EC 3.4.21.107]
SCIM_0482: peptidyl-prolyl cis-trans isomerase homolog [K03767; EC 5.2.1.8]
dltA (SCIM_1659): D-alanine-D-alanyl carrier protein ligase [K03367; EC 6.1.1.13]
dltB (SCIM_1658): D-alanyl transfer protein [K03739]
dltD (SCIM_1657): undecaprenol-phosphate-poly-(glycerophosphate subunit) D-alanine transfer protein [K03740]

The pathway described above: Cationic antimicrobial peptide (CAMP) resistance - Streptococcus intermedius JTH08
KEGG pathway sie01503
Class: Human Diseases > Drug resistance: antimicrobial
